MapMan bin: External stimuli response > drought > stomatal closure signalling
Species: Zoysia japonica ssp. nagirizaki
Database: MapMan bin assignment (PLAZA 5.0)
Identifier: 26.5.1
Parent bin: External stimuli response > drought
Child terms with annotated genes: External stimuli response > drought > stomatal closure signalling > histone methylase (CAU1/PRMT5) (1)

External stimuli response > drought > stomatal closure signalling > histone methylase (CAU1/PRMT5) (1):
- Zjn_sc00045.1.g04280.1.sm.mkhc
